Fatty acid degradation - Andreesenella formicacetica
KEGG pathway cfm00071
Organism: Andreesenella formicacetica (Prokaryotes > Bacteria > Clostridia > Andreesenella)
Projected from a reference pathway through KEGG orthologs, so not all of it need apply to this organism.
Class: Metabolism > Lipid metabolism

Reactions:
  3-Oxohexanoyl-CoA <=> Butanoyl-CoA + Acetyl-CoA. Acetyl-CoA + Butanoyl-CoA <=> CoA + 3-Oxohexanoyl-CoA (R01177, EC 2.3.1.9). Catalysed by acetyl-CoA C-acetyltransferase: BJL90_20650.
  Acetoacetyl-CoA <=> Acetyl-CoA. 2 Acetyl-CoA <=> CoA + Acetoacetyl-CoA (R00238, EC 2.3.1.9). Catalysed by acetyl-CoA C-acetyltransferase: BJL90_20650.
  Primary alcohol <=> Aldehyde. Primary alcohol + NAD+ <=> Aldehyde + NADH + H+ (R00623, EC 1.1.1.1). Catalysed by S-(hydroxymethyl)glutathione dehydrogenase / alcohol dehydrogenase: BJL90_19825; alcohol dehydrogenase: BJL90_04190, BJL90_19870.
